Glycogen biosynthesis in Azotobacter chroococcum NCIMB 8003

Class: Glycan biosynthesis. Proteins placed by automatic annotation (unreviewed entries).

Member: starch synthase (EC 2.4.1.21). Genes: glgA (Achr_19980, A0A0C4WHY9)
  [(1->4)-alpha-D-glucosyl](n) + ADP-alpha-D-glucose = [(1->4)-alpha-D-glucosyl](n+1) + ADP + H(+) [RHEA:18189]
Other members. Genes: glgB (Achr_19670, A0A0C4WSZ7)
